Organism: Glycine max
Source: MapMan bin assignment (PLAZA 5.0)

Genes assigned to this bin (6):
GOLS, LOC100792129, LOC100800249, LOC100804007, LOC100809287, LOC100819991

MapMan bin: Carbohydrate metabolism > oligosaccharide metabolism > galactinol synthase
Identifier: 3.4.1
Parent bin: Carbohydrate metabolism > oligosaccharide metabolism
